Organism: Arabidopsis halleri
Source: AhalleriCyc enzyme list, placed on PMN pathways by enzyme name (computationally predicted pathway/genome database)

Reactions in order:
1. an acyl-CoA + sn-glycerol 3-phosphate => a 2-lysophosphatidate + coenzyme A (EC 2.3.1.15)
   enzyme: acyl-CoA:sn-glycerol-3-phosphate 1-O-acyltransferase, encoded by Ah6G42350, Ah133U00050, Ah1G00460, Ah1G01550, Ah8G27380, Ah1G06610, Ah4G25380, Ah1G37400, Ah3G12650, Ah1G48570, Ah6G44250, Ah6G06200
2. an acyl-CoA + a 2-lysophosphatidate => a phosphatidate + coenzyme A (EC 2.3.1.51)
   enzyme: acyl-CoA:1-acyl-sn-glycerol-3-phosphate 2-O-acyltransferase, encoded by Ah2G26510, Ah3G22820, Ah7G17240, Ah5G28420, Ah1G49690, Ah1G49710
3. H2O + a phosphatidate => phosphate + a 1,2-diacyl-sn-glycerol (EC 3.1.3.4)
   enzyme: phosphatidate phosphatase, encoded by Ah5G29420, Ah8G08200, Ah8G35300, Ah5G00130, Ah3G06000, Ah3G10380, Ah5G20260, Ah3G21920, Ah6G02480, Ah8G19730
   follows step 4
4. CTP + a 1,2-diacyl-sn-glycerol => CDP + a phosphatidate + H+ (EC 2.7.1.174)
   no enzyme is linked to this step in the database
5. 2 1,2-diacyl-sn-glycerol <=> a triacyl-sn-glycerol + a 2-acylglycerol (EC 2.3.1)
   no enzyme is linked to this step in the database
   follows step 3
6. a phosphatidylcholine + a 1,2-diacyl-sn-glycerol => a triacyl-sn-glycerol + a 2-lysophosphatidylcholine (EC 2.3.1.158)
   enzyme: Phospholipid:diacylglycerol acyltransferase, encoded by Ah1G03560, Ah5G07980, Ah5G12730, Ah6G14630
   follows step 3
7. a 1,2-diacyl-sn-glycerol + an acyl-CoA => a triacyl-sn-glycerol + coenzyme A (EC 2.3.1.20)
   enzyme: acyl-CoA:diacylglycerol acyltransferase, encoded by Ah6G17800, Ah3G41810, Ah5G05300, Ah7G41770, Ah4G26530, Ah4G33540, Ah3G08030, Ah7G36070, Ah5G05330, Ah5G05350, Ah1G45870, Ah7G39920, Ah7G41800, Ah5G18180, Ah5G18190, Ah6G14630, Ah5G20980, Ah8G18310, Ah6G13680, Ah2G11880
   follows step 3

Genes (51): Ah6G42350, Ah133U00050, Ah1G00460, Ah1G01550, Ah8G27380, Ah1G06610, Ah4G25380, Ah1G37400, Ah3G12650, Ah1G48570, Ah6G44250, Ah6G06200, Ah2G26510, Ah3G22820, Ah7G17240, Ah5G28420, Ah1G49690, Ah1G49710, Ah5G29420, Ah8G08200, Ah8G35300, Ah5G00130, Ah3G06000, Ah3G10380, Ah5G20260, Ah3G21920, Ah6G02480, Ah8G19730, Ah1G03560, Ah5G07980, Ah5G12730, Ah6G14630, Ah6G17800, Ah3G41810, Ah5G05300, Ah7G41770, Ah4G26530, Ah4G33540, Ah3G08030, Ah7G36070, Ah5G05330, Ah5G05350, Ah1G45870, Ah7G39920, Ah7G41800, Ah5G18180, Ah5G18190, Ah5G20980, Ah8G18310, Ah6G13680, Ah2G11880

Pathway name: diacylglycerol and triacylglycerol biosynthesis

Identifier: TRIGLSYN-PWY
Synonyms: triglyceride biosynthesis; Kennedy pathway; TAG biosynthesis
Pathway class: Fatty Acid and Lipid Biosynthesis
Linked pathways: a triacyl-sn-glycerol -> triacylglycerol degradation
Evidence in the reference record: experimental
References: PMID 22910056, 16135509, 2542283, 19150427

Summary (from the reference record of this pathway):
Triacylglycerol (TAG) is the major lipid reserve in plants and animals. The assembly of TAG occurs in the endoplasmic reticulum (ER). Four consecutive reactions are catalyzed by ER membrane bound enzymes. The two intermediates, phosphatidate and 1,2-diacylglycerol, are also substrates for the synthesis of membrane lipids glycosylglycerides and phosphoglycerides. Thus, the last step in the pathway, catalyzed by diacylglycerol acyltransferase, is the only dedicated step in triacylglycerol synthesis. The traditional Kennedy pathway does not include the reaction (EC 2.3.1.158, phospholipid:diacylglycerol acyltransferase, PDAT) where phospholipid is utilized as the acyl donor in TAG formation. The role of the PDAT route in TAG biosynthesis was clearly shown in yeast[PMID 10829075]. PDAT activity in plants was demonstrated in a few oil seed plants including caster bean[PMID 10829075]. The caster bean seeds have a high content of ricinoleat in the seed oil. Ricinoleat and other unusual fatty acids are modified from acyl groups linked to phospholipids, and transferred to TAG afterwards. PDAT was proposed playing an important role in the last step. However, the contribution of PDAT to TAG biosynthesis in other plants is not clear. Overexpressing or knockout of the Arabidopsis PDAT had no effect on TAG biosynthesis[PMID 15247387, 15907694]. The constitution of different species of saturated and unsaturated fatty acids at the sn-1, sn-2, and sn-3 positions of the glycerol backbone varies among different plants, and is determined by substrate specificities of the three acyltransferases involved in this pathway. The composition of distinct fatty acids in TAG determines the quality and property of lipids of different plants, and also contributes to cold temperature sensitivity of different plants.
